Organism: Vaccinium macrocarpon
Source: MapMan bin assignment (PLAZA 5.0)

Genes assigned to this bin (1):
- vmacro17447

MapMan bin: Cell cycle organisation > DNA replication > preinitiation > MCM replicative DNA helicase complex > component MCM4
Identifier: 13.2.1.2.3
Parent bin: Cell cycle organisation > DNA replication > preinitiation > MCM replicative DNA helicase complex
